FAD biosynthesis in Paenalicyclobacillus ferrooxydans

Class: Cofactor biosynthesis. Proteins placed by automatic annotation (unreviewed entries).

Sub-pathway: FAD from FMN
Step 1 of 1: FAD synthase (EC 2.7.7.2); riboflavin kinase (EC 2.7.1.26). Genes: AN477_22355 (A0A0N8PMW7)
  FMN + ATP + H(+) = FAD + diphosphate [RHEA:17237]
  riboflavin + ATP = FMN + ADP + H(+) [RHEA:14357]
